A KEGG organism pathway
Organism: Aliiroseovarius crassostreae (Prokaryotes > Bacteria > Alphaproteobacteria > Aliiroseovarius)
The steps and any description are KEGG's general ones. This genome's genes are matched to them by orthology.

Reactions
  UDP-glucose => UDP-glucuronate. UDP-glucose + H2O + 2 NAD+ <=> UDP-glucuronate + 2 NADH + 2 H+ (R00286, EC 1.1.1.22). Catalysed by UDPglucose 6-dehydrogenase: K3J57_13605.
  D-Glucuronolactone <=> D-Glucarate. D-Glucuronolactone + NAD+ + 2 H2O <=> D-Glucarate + NADH + H+ (R02957, EC 1.2.1.3). Catalysed by aldehyde dehydrogenase (NAD+): K3J57_02100, K3J57_03100, K3J57_14885.
  2,5-Dioxopentanoate <=> 2-Oxoglutarate. 2,5-Dioxopentanoate + NADP+ + H2O <=> 2-Oxoglutarate + NADPH + H+ (R00264, EC 1.2.1.26, 1.2.1.3). Catalysed by aldehyde dehydrogenase (NAD+): K3J57_02100, K3J57_03100, K3J57_14885; 2,5-dioxopentanoate dehydrogenase: K3J57_00290.

Name of this pathway: Ascorbate and aldarate metabolism - Aliiroseovarius crassostreae
KEGG pathway acro00053
Class: Metabolism > Carbohydrate metabolism
